Organism: Pseudomonas abietaniphila. Proteins placed by automatic annotation (unreviewed entries).

Member: 3-deoxy-8-phosphooctulonate synthase (EC 2.5.1.55). Genes: kdsA (SAMN05216605_105205, A0A1G8AXR7)
  D-arabinose 5-phosphate + phosphoenolpyruvate + H2O = 3-deoxy-alpha-D-manno-2-octulosonate-8-phosphate + phosphate [RHEA:14053]
Member: UDP-4-amino-4-deoxy-L-arabinose formyltransferase (EC 2.1.2.13); UDP-glucuronic acid oxidase (UDP-4-keto-hexauronic acid decarboxylating) (EC 1.1.1.305). Genes: arnA (SAMN05216605_102334, A0A1G7UZK4)
  UDP-4-amino-4-deoxy-beta-L-arabinose + (6R)-10-formyltetrahydrofolate = UDP-4-deoxy-4-formamido-beta-L-arabinose + (6S)-5,6,7,8-tetrahydrofolate + H(+) [RHEA:24706]
  UDP-alpha-D-glucuronate + NAD(+) = UDP-beta-L-threo-pentopyranos-4-ulose + CO2 + NADH [RHEA:24702]
Member: UDP-4-amino-4-deoxy-L-arabinose aminotransferase (EC 2.6.1.87). Genes: arnB (SAMN05216605_102336, A0A1G7V0F7)
  UDP-4-amino-4-deoxy-beta-L-arabinose + 2-oxoglutarate = UDP-beta-L-threo-pentopyranos-4-ulose + L-glutamate [RHEA:24710]
Member: undecaprenyl-phosphate 4-deoxy-4-formamido-L-arabinose transferase (EC 2.4.2.53). Genes: arnC (SAMN05216605_102335, A0A1G7UZJ1)
  UDP-4-deoxy-4-formamido-beta-L-arabinose + di-trans,octa-cis-undecaprenyl phosphate = 4-deoxy-4-formamido-alpha-L-arabinopyranosyl di-trans,octa-cis-undecaprenyl phosphate + UDP [RHEA:27722]
Member: 4-deoxy-4-formamido-L-arabinose-phosphoundecaprenol deformylase (EC 3.5.1.n3). Genes: arnD (SAMN05216605_102333, A0A1G7V0L1)
  4-deoxy-4-formamido-alpha-L-arabinopyranosyl di-trans,octa-cis-undecaprenyl phosphate + H2O = 4-amino-4-deoxy-alpha-L-arabinopyranosyl di-trans,octa-cis-undecaprenyl phosphate + formate [RHEA:27734]
Member: Kdo2-lipid IVA acyltransferase (EC 2.3.1.241). Genes: lpxL (SAMN05216605_10531, A0A1G8AET3)
  an alpha-Kdo-(2->4)-alpha-Kdo-(2->6)-lipid IVA + a fatty acyl-[ACP] = an alpha-Kdo-(2->4)-alpha-Kdo-(2->6)-(acyl)-lipid IVA + holo-[ACP] [RHEA:69396]
Other members. Genes: arnF (SAMN05216605_102330, A0A1G7UZ31), arnE (SAMN05216605_102331, A0A1G7UZE4)

Pathway: lipopolysaccharide biosynthesis (bacterial outer membrane biogenesis) in Pseudomonas abietaniphila.
